Organism: Nocardia uniformis. Proteins placed by automatic annotation (unreviewed entries).

Sub-pathway: L-serine from 3-phospho-D-glycerate
Step 1 of 3: phosphoglycerate dehydrogenase (EC 1.1.1.95); 2-oxoglutarate reductase (EC 1.1.1.399). Genes: HLB23_22570 (A0A849CGL1)
  (2R)-3-phosphoglycerate + NAD(+) = 3-phosphooxypyruvate + NADH + H(+) [RHEA:12641]
  (R)-2-hydroxyglutarate + NAD(+) = 2-oxoglutarate + NADH + H(+) [RHEA:49612]
Step 2 of 3: phosphoserine transaminase (EC 2.6.1.52). Genes: serC (HLB23_17830, A0A849C1X5)
  O-phospho-L-serine + 2-oxoglutarate = 3-phosphooxypyruvate + L-glutamate [RHEA:14329]
  4-(phosphooxy)-L-threonine + 2-oxoglutarate = (R)-3-hydroxy-2-oxo-4-phosphooxybutanoate + L-glutamate [RHEA:16573]
Step 3 of 3: phosphoserine phosphatase (EC 3.1.3.3). Genes: serB (HLB23_22015, A0A849C805)
  O-phospho-D-serine + H2O = D-serine + phosphate [RHEA:24873]
  O-phospho-L-serine + H2O = L-serine + phosphate [RHEA:21208]

Pathway: L-serine biosynthesis (amino-acid biosynthesis) in Nocardia uniformis.
